MapMan bin: Amino acid metabolism > degradation > gamma-aminobutyrate (GABA) > gamma-hydroxybutyrate formation > bifunctional gamma-hydroxybutyrate dehydrogenase and glyoxylate reductase
Species: Quercus lobata
Database: MapMan bin assignment (PLAZA 5.0)
Identifier: 4.2.2.3.1
Parent bin: Amino acid metabolism > degradation > gamma-aminobutyrate (GABA) > gamma-hydroxybutyrate formation

Genes assigned to this bin (3):
- LOC115988315 (glyoxylate/succinic semialdehyde reductase 2, chloroplastic-like)
- LOC115988359 (glyoxylate/succinic semialdehyde reductase 2, chloroplastic-like)
- QL01p050930
